Pathway: Stilbenoid, diarylheptanoid and gingerol biosynthesis - Mercurialis annua (annual mercury)
KEGG pathway mean00945
Organism: Mercurialis annua (annual mercury) (Eukaryotes > Plants > Eudicots > Spurge family)
Genes are placed on KEGG's reference pathway by orthology. The organism may not use every step.
Only part of this genome's gene assignments is listed here.
Class: Metabolism > Biosynthesis of other secondary metabolites

Stilbenoids are a group of phenolic compounds, biosynthetically interrelated through their common origin from a C6-C2-C6 intermediate, such as resveratol found in grapes. Stilbenoids can also exist as glycosides (e.g., piceid). Combretastatins are potentially useful stilbenoid natural products with known antitumor activity. Diarylheptanoid is a compound group having phenyl rings at 1,7 positions of n-heptane (C6-C7-C6), such as curcumin found in the ginger family. [6]-Gingerol is a major active component of ginger and has diverse pharmacologic effects.

Reactions
  Cinnamoyl-CoA => p-Coumaroyl-CoA. Cinnamoyl-CoA + [Reduced NADPH---hemoprotein reductase] + Oxygen <=> p-Coumaroyl-CoA + [Oxidized NADPH---hemoprotein reductase] + H2O (R08815, EC 1.14.14.91). Catalysed by trans-cinnamate 4-monooxygenase: 126668031.
  p-Coumaroyl-CoA => 4-Coumaroylshikimate. p-Coumaroyl-CoA + Shikimate <=> CoA + 4-Coumaroylshikimate (R02416, EC 2.3.1.133). Catalysed by shikimate O-hydroxycinnamoyltransferase: 126654773, 126655938, 126655947, 126666191, 126674129, 126676536, 126676640, 126679156, 126679377, 126680300, 126681042, 130014693.
  4-Coumaroylshikimate => 5-O-Caffeoylshikimic acid. 4-Coumaroylshikimate + [Reduced NADPH---hemoprotein reductase] + Oxygen <=> 5-O-Caffeoylshikimic acid + [Oxidized NADPH---hemoprotein reductase] + H2O (R06582, EC 1.14.14.96). Catalysed by 5-O-(4-coumaroyl)-D-quinate 3'-monooxygenase: 126666873, 126671152, 126672878.
  5-O-Caffeoylshikimic acid => Caffeoyl-CoA. 5-O-Caffeoylshikimic acid + CoA <=> Caffeoyl-CoA + Shikimate (R07433, EC 2.3.1.133). Catalysed by shikimate O-hydroxycinnamoyltransferase: 126654773, 126655938, 126655947, 126666191, 126674129, 126676536, 126676640, 126679156, 126679377, 126680300, 126681042, 130014693.
  Caffeoyl-CoA => Feruloyl-CoA. S-Adenosyl-L-methionine + Caffeoyl-CoA <=> S-Adenosyl-L-homocysteine + Feruloyl-CoA (R01942, EC 2.1.1.104). Catalysed by caffeoyl-CoA O-methyltransferase: 126657559, 126662218, 126669158, 126679866, 126680648, 126680649, 126680650, 126680651, 126680652, 126682821.
  p-Coumaroyl-CoA => p-Coumaroyl quinic acid. p-Coumaroyl-CoA + Quinate <=> CoA + p-Coumaroyl quinic acid (R07432, EC 2.3.1.133). Catalysed by shikimate O-hydroxycinnamoyltransferase: 126654773, 126655938, 126655947, 126666191, 126674129, 126676536, 126676640, 126679156, 126679377, 126680300, 126681042, 130014693.
  p-Coumaroyl quinic acid => Chlorogenate. p-Coumaroyl quinic acid + [Reduced NADPH---hemoprotein reductase] + Oxygen <=> Chlorogenate + [Oxidized NADPH---hemoprotein reductase] + H2O (R04342, EC 1.14.14.96). Catalysed by 5-O-(4-coumaroyl)-D-quinate 3'-monooxygenase: 126666873, 126671152, 126672878.
  Chlorogenate => Caffeoyl-CoA. Caffeoyl-CoA + Quinate <=> CoA + Chlorogenate (R01945, EC 2.3.1.133). Catalysed by shikimate O-hydroxycinnamoyltransferase: 126654773, 126655938, 126655947, 126666191, 126674129, 126676536, 126676640, 126679156, 126679377, 126680300, 126681042, 130014693.
